TRNA-queuosine biosynthesis in Alkalibacter saccharofermentans DSM 14828

Class: tRNA modification. Proteins placed by automatic annotation (unreviewed entries).

Member: tRNA-guanosine(34) preQ1 transglycosylase (EC 2.4.2.29). Genes: tgt (SAMN02746064_00021, A0A1M4S4S5)
  7-aminomethyl-7-carbaguanine + guanosine(34) in tRNA = 7-aminomethyl-7-carbaguanosine(34) in tRNA + guanine [RHEA:24104]
Member: S-adenosylmethionine:tRNA ribosyltransferase-isomerase (EC 2.4.99.17). Genes: queA (SAMN02746064_00020, A0A1M4S484)
  7-aminomethyl-7-carbaguanosine(34) in tRNA + S-adenosyl-L-methionine = epoxyqueuosine(34) in tRNA + adenine + L-methionine + 2 H(+) [RHEA:32155]
